A KEGG organism pathway
Organism: Prevotella sp. oral taxon 299 (Prokaryotes > Bacteria > Bacteroidota > Prevotella)
The steps and any description are KEGG's general ones. This genome's genes are matched to them by orthology.

Reaction sequence 1 (genes listed for only part of it)
1) 3-Phospho-D-glycerate <=> 3-Phosphonooxypyruvate. 3-Phospho-D-glycerate + NAD+ <=> 3-Phosphonooxypyruvate + NADH + H+ (R01513, EC 1.1.1.95). Catalysed by D-3-phosphoglycerate dehydrogenase / 2-oxoglutarate reductase: HMPREF0669_01300.
2) 3-Phosphonooxypyruvate <=> O-Phospho-L-serine. O-Phospho-L-serine + 2-Oxoglutarate <=> 3-Phosphonooxypyruvate + L-Glutamate (R04173, EC 2.6.1.52). Catalysed by phosphoserine aminotransferase: HMPREF0669_01298.
3) O-Phospho-L-serine => L-Serine. Reaction R00582. No gene is listed for this step.

Further reactions
  L-Aspartate => 4-Phospho-L-aspartate. ATP + L-Aspartate <=> ADP + 4-Phospho-L-aspartate (R00480, EC 2.7.2.4). Catalysed by aspartate kinase: HMPREF0669_00237.
  4-Phospho-L-aspartate => L-Aspartate 4-semialdehyde. L-Aspartate 4-semialdehyde + Orthophosphate + NADP+ <=> 4-Phospho-L-aspartate + NADPH + H+ (R02291, EC 1.2.1.11). Catalysed by aspartate-semialdehyde dehydrogenase: HMPREF0669_01215.
  Glycine <=> L-Serine. 5,10-Methylenetetrahydrofolate + Glycine + H2O <=> Tetrahydrofolate + L-Serine (R00945, EC 2.1.2.1). Catalysed by glycine hydroxymethyltransferase: HMPREF0669_00321.
  L-Serine => Pyruvate. L-Serine <=> Pyruvate + Ammonia (R00220, EC 4.3.1.19). Catalysed by threonine dehydratase: HMPREF0669_00031.
  L-Threonine => 2-Oxobutanoate. L-Threonine <=> 2-Oxobutanoate + Ammonia (R00996, EC 4.3.1.19). Catalysed by threonine dehydratase: HMPREF0669_00031.
  L-Serine => Phosphatidylserine. CDP-diacylglycerol + L-Serine <=> CMP + Phosphatidylserine (R01800, EC 2.7.8.8). Catalysed by CDP-diacylglycerol---serine O-phosphatidyltransferase: HMPREF0669_01146.
  L-Serine => L-Tryptophan. L-Serine + Indoleglycerol phosphate <=> L-Tryptophan + D-Glyceraldehyde 3-phosphate + H2O (R02722, EC 4.2.1.20). Catalysed by tryptophan synthase beta chain: HMPREF0669_00148.
  D-Glycerate <=> Hydroxypyruvate. D-Glycerate + NAD+ <=> Hydroxypyruvate + NADH + H+ (R01388, EC 1.1.1.29). Catalysed by glycerate dehydrogenase: HMPREF0669_01294.
  2-Phospho-D-glycerate <=> 3-Phospho-D-glycerate (R01518, EC 5.4.2.11). Catalysed by 2,3-bisphosphoglycerate-dependent phosphoglycerate mutase: HMPREF0669_01072.

The pathway described above: Glycine, serine and threonine metabolism - Prevotella sp. oral taxon 299
KEGG pathway pro00260
Class: Metabolism > Amino acid metabolism
